Pathway: Carotenoid biosynthesis - Aequoribacter fuscus
KEGG pathway afus00906
Organism: Aequoribacter fuscus (Prokaryotes > Bacteria > other Gammaproteobacteria > Aequoribacter)
Projected from a reference pathway through KEGG orthologs, so not all of it need apply to this organism.
Class: Metabolism > Metabolism of terpenoids and polyketides

Lycopene biosynthesis, geranylgeranyl-PP => lycopene (module M00097, complete in this genome):
1. Geranylgeranyl diphosphate => Prephytoene diphosphate. 2 Geranylgeranyl diphosphate <=> Diphosphate + Prephytoene diphosphate (R02065, EC 2.5.1.32). Catalysed by 15-cis-phytoene synthase: EYZ66_11075.
2. Prephytoene diphosphate => 15-cis-Phytoene. Prephytoene diphosphate <=> Diphosphate + 15-cis-Phytoene (R04218, EC 2.5.1.32). Catalysed by 15-cis-phytoene synthase: EYZ66_11075.
3. 15-cis-Phytoene => 15,9'-dicis-Phytofluene. Reaction R09653. No gene is listed for this step.
4. 15,9'-dicis-Phytofluene => 9,15,9'-tricis-zeta-Carotene. Reaction R09654. No gene is listed for this step.
5. 9,15,9'-tricis-zeta-Carotene => 9,9'-dicis-zeta-Carotene. Reaction R09655. No gene is listed for this step.
6. 9,9'-dicis-zeta-Carotene => 7,9,9'-tricis-Neurosporene. Reaction R09656. No gene is listed for this step.
7. 7,9,9'-tricis-Neurosporene => 7,9,7',9'-tetracis-Lycopene. Reaction R09658. No gene is listed for this step.
8. 7,9,7',9'-tetracis-Lycopene => Lycopene. Reaction R07512. No gene is listed for this step.
9. From the product of step 2: 15-cis-Phytoene => all-trans-Phytofluene. 15-cis-Phytoene + Acceptor <=> all-trans-Phytofluene + Reduced acceptor (R09692, EC 1.3.99.28, 1.3.99.29, 1.3.99.31). Catalysed by phytoene desaturase: crtI (EYZ66_11070), EYZ66_11705.
10. all-trans-Phytofluene => all-trans-zeta-Carotene. all-trans-Phytofluene + Acceptor <=> all-trans-zeta-Carotene + Reduced acceptor (R04787, EC 1.3.99.28, 1.3.99.29, 1.3.99.31). Catalysed by phytoene desaturase: crtI, EYZ66_11705.
11. all-trans-zeta-Carotene => all-trans-Neurosporene. all-trans-zeta-Carotene + Reduced acceptor + Oxygen <=> all-trans-Neurosporene + 2 H2O + Acceptor (R04798, EC 1.3.99.26, 1.3.99.28, 1.3.99.31). Catalysed by phytoene desaturase: crtI, EYZ66_11705.
12. all-trans-Neurosporene => Lycopene. all-trans-Neurosporene + Reduced acceptor + Oxygen <=> Lycopene + Acceptor + 2 H2O (R04800, EC 1.3.99.26, 1.3.99.31). Catalysed by phytoene desaturase: crtI, EYZ66_11705.

Zeaxanthin biosynthesis, lycopene => beta-carotene => zeaxanthin (module M01045, partly present):
1. Lycopene <=> gamma-Carotene (R05341, EC 5.5.1.19). Catalysed by lycopene beta-cyclase: EYZ66_11080.
2. gamma-Carotene <=> beta-Carotene (R03824, EC 5.5.1.19). Catalysed by lycopene beta-cyclase: EYZ66_11080.
3. beta-Carotene => beta-Cryptoxanthin. Reaction R07558. No gene is listed for this step.
4. beta-Cryptoxanthin => Zeaxanthin. Reaction R07559. No gene is listed for this step.

Further reactions:
delta-Carotene <=> alpha-Carotene (R06962, EC 5.5.1.19). Catalysed by lycopene beta-cyclase: EYZ66_11080.
Prephytoene diphosphate => 15-cis-Phytoene. Prephytoene diphosphate <=> all-trans-Phytoene + Diphosphate (R07270, EC 2.5.1.32). Catalysed by 15-cis-phytoene synthase: EYZ66_11075.
all-trans-Neurosporene <=> beta-Zeacarotene (R04801, EC 5.5.1.19). Catalysed by lycopene beta-cyclase: EYZ66_11080.
beta-Zeacarotene <=> 7,8-Dihydro-beta-carotene (R07856, EC 5.5.1.19). Catalysed by lycopene beta-cyclase: EYZ66_11080.

Modules complete in this genome:
Lycopene biosynthesis, geranylgeranyl-PP => lycopene (M00097)
